One subsystem of 2259134.3 (emmamglass/PATHGENN), a genome-scale metabolic model of Sutterella megalosphaeroides: 4 reactions and 6 genes.
The model file names no subsystems; reactions are grouped by the subsystem or pathway that their identifiers have in BiGG, VMH, KEGG or MetaCyc, so a group may be only a fragment of its pathway.
The model names genes by KEGG entries, such as sutt:SUTMEG_06550. These are probably homologs, not this organism's own genes.

reaction | equation | compartment | EC | gene rule | PMID
4-Carboxymuconolactone carboxy-lyase | 4-Carboxymuconolactone + H+ -> 3-oxoadipate-enol-lactone + CO2 | cytosol | 4.1.1.44 | sutt:SUTMEG_06550 or vbc:C5Q97_18630 or arf:AR1Y2_2158 or parc:CI960_07510 | -
4-Carboxymethylbut-3-en-4-olide enol-lactonohydrolase | 3-oxoadipate-enol-lactone + H2O <-> 3-Oxoadipate + H+ | cytosol | 3.1.1.24 | halq:Hrr1229_013965 | -
benzoate 1,2-dioxygenase | NADH + O2 + H+ + Benzoate -> cis-1,2-dihydroxybenzoate + NAD | cytosol | 1.14.12.10 | hoh:Hoch_5279 | -
rxn03898 | NADPH + O2 + H+ + Benzoate -> NADP + cis-1,2-dihydroxybenzoate | cytosol | 1.14.12.10 | hoh:Hoch_5279 | -

Subsystem: Benzoate degradation